Organism: Brassica oleracea
Source: MapMan bin assignment (PLAZA 5.0)

Genes assigned to this bin (4):
BolC1t03594H, BolC4t24188H, BolC5t29591H, BolC8t48991H

MapMan bin: Vesicle trafficking > post-Golgi trafficking > clathrin coated vesicle (CCV) machinery > CCV plasma membrane detachment > dynamin (DRP2)
Identifier: 22.3.1.9.1
Parent bin: Vesicle trafficking > post-Golgi trafficking > clathrin coated vesicle (CCV) machinery > CCV plasma membrane detachment
